Organism: Devosia crocina. Proteins placed by automatic annotation (unreviewed entries).

Member: N-acetylmuramic acid 6-phosphate etherase (EC 4.2.1.126). Genes: murQ (SAMN05216456_0631, A0A1I7N2L8)
  N-acetyl-D-muramate 6-phosphate + H2O = N-acetyl-D-glucosamine 6-phosphate + (R)-lactate [RHEA:26410]

Pathway: N-acetylmuramate degradation (amino-sugar metabolism) in Devosia crocina.
